Organism: Sphaceloma murrayae. Proteins placed by automatic annotation (unreviewed entries).

Member: 3-hydroxyisobutyrate dehydrogenase (EC 1.1.1.31). Genes: CAC42_5327 (A0A2K1QUQ3)
  3-hydroxy-2-methylpropanoate + NAD(+) = 2-methyl-3-oxopropanoate + NADH + H(+) [RHEA:17681]

Pathway: L-valine degradation (amino-acid degradation) in Sphaceloma murrayae.
